L-kynurenine degradation in Astatotilapia calliptera

Class: Amino-acid degradation. Proteins placed by automatic annotation (unreviewed entries).

Sub-pathway: L-alanine and anthranilate from L-kynurenine
Step 1 of 1: kynureninase (EC 3.7.1.3). Genes: KYNU (A0A3P8PWI4)
  L-kynurenine + H2O = anthranilate + L-alanine + H(+) [RHEA:16813]
  3-hydroxy-L-kynurenine + H2O = 3-hydroxyanthranilate + L-alanine + H(+) [RHEA:25143]
Step 1 of 1: kynureninase (EC 3.7.1.3). Genes: KYNU (A0A3P8PW94)
  3-hydroxy-L-kynurenine + H2O = 3-hydroxyanthranilate + L-alanine + H(+) [RHEA:25143]
  L-kynurenine + H2O = anthranilate + L-alanine + H(+) [RHEA:16813]

Sub-pathway: kynurenate from L-kynurenine
Step 1 of 2: kynurenine--oxoglutarate transaminase (EC 2.6.1.7); cysteine-S-conjugate beta-lyase (EC 4.4.1.13); kynurenine--glyoxylate transaminase (EC 2.6.1.63). Genes: KYAT3 (A0A3P8R9Q1)
  L-kynurenine + 2-oxoglutarate = kynurenate + L-glutamate + H2O [RHEA:65560]
  an S-substituted L-cysteine + H2O = a thiol + pyruvate + NH4(+) [RHEA:18121]
  L-kynurenine + glyoxylate = kynurenate + glycine + H2O [RHEA:65896]
  3-hydroxy-L-kynurenine + glyoxylate = xanthurenate + glycine + H2O [RHEA:65900]
